Organism: Bacillus subtilis 168
Source: BsubCyc 2.6
This pathway was predicted computationally in this organism.

Steps:
1. L-serine + tetrahydrofolate <=> 5,10-methylenetetrahydrofolate + glycine + H2O (EC 2.1.2.1)
   enzyme: serine hydroxymethyltransferase, encoded by glyA (BSU36900)

Genes (1): glyA

Pathway name: glycine biosynthesis I

Identifier: GLYSYN-PWY
Pathway class: Glycine Biosynthesis
Part of: superpathway of serine and glycine biosynthesis I
Linked pathways: L-serine -> serine biosynthesis
Evidence: computational
